Phosphatidylglycerol biosynthesis in Ureibacillus terrenus

Class: Phospholipid metabolism. Proteins placed by automatic annotation (unreviewed entries).

Sub-pathway: phosphatidylglycerol from CDP-diacylglycerol
Step 1 of 2: CDP-diacylglycerol--glycerol-3-phosphate 1-phosphatidyltransferase (EC 2.7.8.5). Genes: pgsA (FKZ59_01970, A0A540V6W6)
  a CDP-1,2-diacyl-sn-glycerol + sn-glycerol 3-phosphate = a 1,2-diacyl-sn-glycero-3-phospho-(1'-sn-glycero-3'-phosphate) + CMP + H(+) [RHEA:12593]
